Organism: Solanum lycopersicum
Source: MapMan bin assignment (MapMan store resource 539)

Genes assigned to this bin (1):
- LOC101257186 (photosystem I chlorophyll a/b-binding protein 5, chloroplastic)

MapMan bin: Photosynthesis > photophosphorylation > photosystem I > LHC-I complex > component LHCa5
Identifier: 1.1.4.1.5
Parent bin: Photosynthesis > photophosphorylation > photosystem I > LHC-I complex
